Phenylalanine, tyrosine and tryptophan biosynthesis - Dermabacter jinjuensis
KEGG pathway djj00400
Organism: Dermabacter jinjuensis (Prokaryotes > Bacteria > Actinomycetota > Dermabacter)
Projected from a reference pathway through KEGG orthologs, so not all of it need apply to this organism.
Class: Metabolism > Amino acid metabolism

## Shikimate pathway, phosphoenolpyruvate + erythrose-4P => chorismate (module M00022, partly present)
1. Phosphoenolpyruvate + D-Erythrose 4-phosphate => 2-Dehydro-3-deoxy-D-arabino-heptonate 7-phosphate. Phosphoenolpyruvate + D-Erythrose 4-phosphate + H2O <=> 2-Dehydro-3-deoxy-D-arabino-heptonate 7-phosphate + Orthophosphate (R01826, EC 2.5.1.54). Catalysed by 3-deoxy-7-phosphoheptulonate synthase: COP05_04895.
2. 2-Dehydro-3-deoxy-D-arabino-heptonate 7-phosphate => 3-Dehydroquinate. 2-Dehydro-3-deoxy-D-arabino-heptonate 7-phosphate <=> 3-Dehydroquinate + Orthophosphate (R03083, EC 4.2.3.4). Catalysed by 3-dehydroquinate synthase: COP05_05230.
3. 3-Dehydroquinate <=> 3-Dehydroshikimate. 3-Dehydroquinate <=> 3-Dehydroshikimate + H2O (R03084, EC 4.2.1.10). Catalysed by 3-dehydroquinate dehydratase I: aroD (COP05_05305).
4. 3-Dehydroshikimate <=> Shikimate. Reaction R02413. No gene is listed for this step.
5. Shikimate => Shikimate 3-phosphate. ATP + Shikimate <=> ADP + Shikimate 3-phosphate (R02412, EC 2.7.1.71). Catalysed by shikimate kinase: COP05_05225.
6. Shikimate 3-phosphate <=> 5-O-(1-Carboxyvinyl)-3-phosphoshikimate. Phosphoenolpyruvate + Shikimate 3-phosphate <=> Orthophosphate + 5-O-(1-Carboxyvinyl)-3-phosphoshikimate (R03460, EC 2.5.1.19). Catalysed by 3-phosphoshikimate 1-carboxyvinyltransferase: aroA (COP05_04105).
7. 5-O-(1-Carboxyvinyl)-3-phosphoshikimate => Chorismate. 5-O-(1-Carboxyvinyl)-3-phosphoshikimate <=> Chorismate + Orthophosphate (R01714, EC 4.2.3.5). Catalysed by chorismate synthase: COP05_05220.

## Tryptophan biosynthesis, chorismate => tryptophan (module M00023, partly present)
1. Chorismate => Anthranilate. Chorismate + Ammonia <=> Anthranilate + Pyruvate + H2O (R00985, EC 4.1.3.27). Catalysed by anthranilate synthase component I: COP05_05145. Alternatively: Chorismate + L-Glutamine <=> Anthranilate + Pyruvate + L-Glutamate (R00986, EC 4.1.3.27). Catalysed by anthranilate synthase component I: COP05_05145.
2. Anthranilate <=> N-(5-Phospho-D-ribosyl)anthranilate. N-(5-Phospho-D-ribosyl)anthranilate + Diphosphate <=> Anthranilate + 5-Phospho-alpha-D-ribose 1-diphosphate (R01073, EC 2.4.2.18). Catalysed by anthranilate phosphoribosyltransferase: trpD (COP05_04875).
3. N-(5-Phospho-D-ribosyl)anthranilate <=> 1-(2-Carboxyphenylamino)-1-deoxy-D-ribulose 5-phosphate (R03509, EC 5.3.1.24). Catalysed by phosphoribosyl isomerase A: COP05_03155.
4. 1-(2-Carboxyphenylamino)-1-deoxy-D-ribulose 5-phosphate <=> Indoleglycerol phosphate. 1-(2-Carboxyphenylamino)-1-deoxy-D-ribulose 5-phosphate <=> Indoleglycerol phosphate + CO2 + H2O (R03508, EC 4.1.1.48). Catalysed by indole-3-glycerol phosphate synthase: COP05_05160.
5. Indoleglycerol phosphate <=> L-Tryptophan. L-Serine + Indoleglycerol phosphate <=> L-Tryptophan + D-Glyceraldehyde 3-phosphate + H2O (R02722, EC 4.2.1.20). Catalysed by tryptophan synthase alpha chain: COP05_05170; tryptophan synthase beta chain: trpB (COP05_05165).

## Phenylalanine biosynthesis, chorismate => phenylpyruvate => phenylalanine (module M00024, partly present)
1. Chorismate <=> Prephenate (R01715, EC 5.4.99.5). Catalysed by chorismate mutase: COP05_02560.
2. Prephenate => Phenylpyruvate. Prephenate <=> Phenylpyruvate + H2O + CO2 (R01373, EC 4.2.1.51). Catalysed by prephenate dehydratase: COP05_01115.
3. Phenylpyruvate <=> L-Phenylalanine. L-Phenylalanine + 2-Oxoglutarate <=> Phenylpyruvate + L-Glutamate (R00694, EC 2.6.1.1, 2.6.1.9). Catalysed by aspartate aminotransferase: COP05_08330; histidinol-phosphate aminotransferase: hisC (COP05_01850).

## Tyrosine biosynthesis, chorismate => HPP => tyrosine (module M00025, partly present)
1. Chorismate <=> Prephenate. Reaction R01715 (COP05_02560), as in step 1 of module M00024.
2. Prephenate <=> 3-(4-Hydroxyphenyl)pyruvate. Prephenate + NAD+ <=> 3-(4-Hydroxyphenyl)pyruvate + CO2 + NADH + H+ (R01728, EC 1.3.1.12). Catalysed by prephenate dehydrogenase: COP05_05350.
3. 3-(4-Hydroxyphenyl)pyruvate <=> L-Tyrosine. L-Tyrosine + 2-Oxoglutarate <=> 3-(4-Hydroxyphenyl)pyruvate + L-Glutamate (R00734, EC 2.6.1.1, 2.6.1.9). Catalysed by aspartate aminotransferase: COP05_08330; histidinol-phosphate aminotransferase: hisC.

## Further reactions
- L-Arogenate => L-Phenylalanine. L-Arogenate <=> L-Phenylalanine + H2O + CO2 (R00691, EC 4.2.1.51). Catalysed by prephenate dehydratase: COP05_01115.
- Indoleglycerol phosphate <=> Indole. Indoleglycerol phosphate <=> Indole + D-Glyceraldehyde 3-phosphate (R02340, EC 4.2.1.20). Catalysed by tryptophan synthase alpha chain: COP05_05170; tryptophan synthase beta chain: trpB.
- Indole => L-Tryptophan. L-Serine + Indole <=> L-Tryptophan + H2O (R00674, EC 4.2.1.20). Catalysed by tryptophan synthase alpha chain: COP05_05170; tryptophan synthase beta chain: trpB.
